Organism: Aegilops tauschii
Source: MapMan bin assignment (PLAZA 5.0)

Genes assigned to this bin (2):
- AET1Gv20948900
- AET3Gv20598900

MapMan bin: Chromatin organisation > nucleosome remodeling > ISWI chromatin remodeling complexes > ISWI-CRA complex > component RINGLET/RLT
Identifier: 12.4.2.3.1
Parent bin: Chromatin organisation > nucleosome remodeling > ISWI chromatin remodeling complexes > ISWI-CRA complex
